Target: Pcyt2
Organism: Mus musculus (translated from human by orthology)
Identifier: Q922E4
Protein name: Ethanolamine-phosphate cytidylyltransferase

Regulation collected from pathway and interaction resources:
1. Nfkb1 (Nuclear factor NF-kappa-B p105 subunit) induces transcription of Pcyt2 [TRRUST, DoRothEA confidence D; PMID 18583706]
2. Rela (Transcription factor p65) induces transcription of Pcyt2 [TRRUST, DoRothEA confidence D; PMID 18583706]
3. Srebf1 (Sterol regulatory element-binding protein 1) induces transcription of Pcyt2 [ARACNe-GTEx, TFactS, DoRothEA confidence A; PMID 11483628]
4. Srebf2 (Sterol regulatory element-binding protein 2) induces transcription of Pcyt2 [ARACNe-GTEx, TFactS, DoRothEA confidence A; PMID 11483628]
5. Binding partners, no direction known: Kdm8 [HPRD, SPIKE; PMID 16189514, 17145710]